Cofactor and Prosthetic Group Biosynthesis in Desulfotomaculum alcoholivorax DSM 16058
Subsystem of EMBL GEMs Desulfotomaculum alcoholivorax DSM 16058, a genome-scale metabolic model of Desulfotomaculum alcoholivorax DSM 16058. It holds 102 reactions and 84 genes.
The model file names no subsystems; reactions are grouped by the subsystem or pathway that their identifiers have in BiGG, VMH, KEGG or MetaCyc, so a group may be only a fragment of its pathway.

1. 4-amino-4-deoxychorismate synthase (ADCS), EC 2.6.1.85
   Chorismate + L-Glutamine => 4-amino-4-deoxychorismate + L-Glutamate  (cytosol)

2. 4-aminobenzoate synthase (ADCL), EC 4.1.3.38
   4-amino-4-deoxychorismate => 4-Aminobenzoate + H+ + Pyruvate  (cytosol)
   Genes: WP_027365115.1 or WP_027365588.1

3. Dihydropteroate synthase (DHPS2), EC 2.5.1.15
   4-Aminobenzoate + 6-hydroxymethyl-dihydropterin pyrophosphate => Dihydropteroate + Diphosphate  (cytosol)
   Genes: WP_027364257.1

4. Dihydrofolate synthase (DHFS), EC 6.3.2.17
   ATP + Dihydropteroate + L-Glutamate => ADP + 7,8-Dihydrofolate + H+ + Phosphate  (cytosol)
   Genes: WP_027364257.1 or WP_027366176.1

5. Dihydrofolate reductase (DHFR), EC 1.5.1.3
   7,8-Dihydrofolate + H+ + Nicotinamide adenine dinucleotide phosphate - reduced <=> Nicotinamide adenine dinucleotide phosphate + 5,6,7,8-Tetrahydrofolate  (cytosol)

6. 1-deoxy-D-xylulose 5-phosphate synthase (DXPS), EC 2.2.1.7
   Glyceraldehyde 3-phosphate + H+ + Pyruvate => CO2 + 1-deoxy-D-xylulose 5-phosphate  (cytosol)
   Genes: WP_027363443.1

7. 1-deoxy-D-xylulose reductoisomerase (DXPRIi), EC 1.1.1.267
   1-deoxy-D-xylulose 5-phosphate + H+ + Nicotinamide adenine dinucleotide phosphate - reduced => 2-C-methyl-D-erythritol 4-phosphate + Nicotinamide adenine dinucleotide phosphate  (cytosol)
   Genes: WP_027363811.1

8. 2-C-methyl-D-erythritol 4-phosphate cytidylyltransferase (MEPCT), EC 2.7.7.60
   2-C-methyl-D-erythritol 4-phosphate + CTP + H+ => 4-(cytidine 5'-diphospho)-2-C-methyl-D-erythritol + Diphosphate  (cytosol)
   Genes: WP_027364289.1 or WP_051273689.1

9. 4-(cytidine 5'-diphospho)-2-C-methyl-D-erythritol kinase (CDPMEK), EC 2.7.1.148
   4-(cytidine 5'-diphospho)-2-C-methyl-D-erythritol + ATP => 2-phospho-4-(cytidine 5'-diphospho)-2-C-methyl-D-erythritol + ADP + H+  (cytosol)
   Genes: WP_051273380.1

10. 2-C-methyl-D-erythritol 2,4-cyclodiphosphate synthase (MECDPS), EC 4.6.1.12
   2-phospho-4-(cytidine 5'-diphospho)-2-C-methyl-D-erythritol => 2-C-methyl-D-erythritol 2,4-cyclodiphosphate + CMP  (cytosol)
   Genes: WP_027365665.1

11. 2C-methyl-D-erythritol 2,4 cyclodiphosphate dehydratase (MECDPDH2)
   2-C-methyl-D-erythritol 2,4-cyclodiphosphate + Nicotinamide adenine dinucleotide - reduced => 1-hydroxy-2-methyl-2-(E)-butenyl 4-diphosphate + H2O + Nicotinamide adenine dinucleotide  (cytosol)
   Genes: WP_027363809.1 or WP_027364891.1

12. 1-hydroxy-2-methyl-2-(E)-butenyl 4-diphosphate reductase (dmpp) (DMPPS), EC 1.17.1.2
   H+ + 1-hydroxy-2-methyl-2-(E)-butenyl 4-diphosphate + Nicotinamide adenine dinucleotide - reduced => Dimethylallyl diphosphate + H2O + Nicotinamide adenine dinucleotide  (cytosol)
   Genes: WP_027363388.1

13. Dimethylallyltranstransferase (DMATT), EC 2.5.1.1
   Dimethylallyl diphosphate + Isopentenyl diphosphate => Geranyl diphosphate + Diphosphate  (cytosol)
   Genes: WP_027363445.1

14. Geranyltranstransferase (GRTT), EC 2.5.1.10
   Geranyl diphosphate + Isopentenyl diphosphate => Farnesyl diphosphate + Diphosphate  (cytosol)
   Genes: WP_027363445.1 or WP_027363992.1

15. Heme O synthase (HEMEOS), EC 2.5.1.-
   Farnesyl diphosphate + H2O + Protoheme => Heme O + Diphosphate  (cytosol)
   Genes: WP_027365269.1

16. Octaprenyl pyrophosphate synthase (OCTDPS), EC 2.5.1.90
   Farnesyl diphosphate + 5 Isopentenyl diphosphate => All-trans-Octaprenyl diphosphate + 5 Diphosphate  (cytosol)
   Genes: WP_051273310.1

17. 1,4-dihydroxy-2-naphthoate octaprenyltransferase (DHNAOT)
   1,4-Dihydroxy-2-naphthoate + All-trans-Octaprenyl diphosphate => 2-Demethylmenaquinone 8 + CO2 + H+ + Diphosphate  (cytosol)

18. S-adenosylmethione:2-demethylmenaquinone methyltransferase (AMMQT8_2)
   2-Demethylmenaquinone 8 + S-Adenosyl-L-methionine => S-Adenosyl-L-homocysteine + H+ + Menaquinone 8  (cytosol)
   Genes: WP_027364526.1

19. L-aspartate oxidase (ASPO4)
   L-Aspartate + Menaquinone 8 => H+ + Iminoaspartate + Menaquinol 8  (cytosol)
   Genes: WP_081411062.1

20. Quinolinate synthase (QULNS), EC 2.5.1.72
   Dihydroxyacetone phosphate + Iminoaspartate => 2 H2O + Phosphate + Quinolinate  (cytosol)
   Genes: WP_027365779.1

21. Nicotinate-nucleotide diphosphorylase (carboxylating) (NNDPR), EC 2.4.2.19
   2 H+ + 5-Phospho-alpha-D-ribose 1-diphosphate + Quinolinate => CO2 + Nicotinate D-ribonucleotide + Diphosphate  (cytosol)
   Genes: WP_027365778.1

22. Undecaprenyl diphosphate synthase (UDCPDPS), EC 2.5.1, 2.5.1.31, 2.5.1.
   Farnesyl diphosphate + 8 Isopentenyl diphosphate => 8 Diphosphate + Undecaprenyl diphosphate  (cytosol)
   Genes: WP_027363814.1 or WP_027363992.1

23. Isopentenyl-diphosphate D-isomerase (IPDDI), EC 5.3.3.2
   Isopentenyl diphosphate <=> Dimethylallyl diphosphate  (cytosol)
   Genes: WP_027365481.1

24. 1-hydroxy-2-methyl-2-(E)-butenyl 4-diphosphate reductase (ipdp) (IPDPS), EC 1.17.1.2
   H+ + 1-hydroxy-2-methyl-2-(E)-butenyl 4-diphosphate + Nicotinamide adenine dinucleotide - reduced => H2O + Isopentenyl diphosphate + Nicotinamide adenine dinucleotide  (cytosol)
   Genes: WP_027363388.1

25. Thiazole phosphate synthesis (THZPSN)
   ATP + L-Cysteine + 1-deoxy-D-xylulose 5-phosphate + L-Tyrosine => 4-Methyl-5-(2-phosphoethyl)-thiazole + L-Alanine + AMP + CO2 + H+ + H2O + Diphosphate + 4-Hydroxy-benzyl alcohol  (cytosol)
   Genes: WP_034629508.1 or (WP_027363491.1 and WP_027364951.1)

26. Thiamine-phosphate diphosphorylase (TMPPP), EC 2.5.1.3
   2-Methyl-4-amino-5-hydroxymethylpyrimidine diphosphate + 4-Methyl-5-(2-phosphoethyl)-thiazole + H+ => Diphosphate + Thiamin monophosphate  (cytosol)
   Genes: WP_027364896.1

27. Thiamine-phosphate kinase (TMPK), EC 2.7.4.16
   ATP + Thiamin monophosphate => ADP + Thiamine diphosphate  (cytosol)

28. Glutamyl-tRNA synthetase (GLUTRS), EC 6.1.1.24
   ATP + L-Glutamate + TRNA (Glu) => AMP + L-Glutamyl-tRNA(Glu) + Diphosphate  (cytosol)
   Genes: WP_034630891.1

29. Glutamyl-tRNA reductase (GLUTRR), EC 1.2.1.70
   L-Glutamyl-tRNA(Glu) + H+ + Nicotinamide adenine dinucleotide phosphate - reduced => L-Glutamate 1-semialdehyde + Nicotinamide adenine dinucleotide phosphate + TRNA (Glu)  (cytosol)
   Genes: WP_027364222.1

30. Glutamate-1-semialdehyde aminotransferase (G1SAT), EC 5.4.3.8
   L-Glutamate 1-semialdehyde <=> 5-Amino-4-oxopentanoate  (cytosol)
   Genes: WP_027364230.1 or WP_034629040.1 or WP_051273275.1

31. Porphobilinogen synthase (PPBNGS), EC 4.2.1.24
   2 5-Amino-4-oxopentanoate => H+ + 2 H2O + Porphobilinogen  (cytosol)
   Genes: WP_027364226.1

32. Hydroxymethylbilane synthase (HMBS), EC 4.3.1.8
   H2O + 4 Porphobilinogen => Hydroxymethylbilane + 4 Ammonium  (cytosol)
   Genes: WP_027364223.1

33. Uroporphyrinogen-III synthase (UPP3S), EC 4.2.1.75
   Hydroxymethylbilane => H2O + Uroporphyrinogen III  (cytosol)
   Genes: WP_027364224.1

34. Uroporphyrinogen methyltransferase (UPP3MT), EC 2.1.1.107
   2 S-Adenosyl-L-methionine + Uroporphyrinogen III => 2 S-Adenosyl-L-homocysteine + Dihydrosirohydrochlorin + H+  (cytosol)
   Genes: WP_027364224.1

35. Sirohydrochlorin dehydrogenase (NAD) (SHCHD2), EC 1.3.1.76
   Dihydrosirohydrochlorin + Nicotinamide adenine dinucleotide => H+ + Nicotinamide adenine dinucleotide - reduced + Sirohydrochlorin  (cytosol)
   Genes: WP_027364221.1

36. Sirohydrochlorin ferrochelatase (SHCHF), EC 4.99.1.4
   Fe2+ + Sirohydrochlorin => 3 H+ + Siroheme  (cytosol)
   Genes: WP_027364221.1

37. Uroporphyrinogen decarboxylase (uroporphyrinogen III) (UPPDC1), EC 4.1.1.37
   4 H+ + Uroporphyrinogen III => 4 CO2 + Coproporphyrinogen III  (cytosol)

38. Coproporphyrinogen oxidase (O2 required) (CPPPGO), EC 1.3.3.3
   Coproporphyrinogen III + 2 H+ + O2 => 2 CO2 + 2 H2O + Protoporphyrinogen IX  (cytosol)
   Genes: WP_027363693.1

39. Protoporphyrinogen oxidase (aerobic) (PPPGO), EC 1.3.3.4
   1.5 O2 + Protoporphyrinogen IX => 3 H2O + Protoporphyrin  (cytosol)
   Genes: WP_051273390.1

40. Ferrochelatase (FCLT), EC 4.99.1.1
   Fe2+ + Protoporphyrin => 2 H+ + Protoheme  (cytosol)

41. 4-amino-2-methyl-5-phosphomethylpyrimidine synthetase (AMPMS2)
   5-amino-1-(5-phospho-D-ribosyl)imidazole + H2O + Nicotinamide adenine dinucleotide => 4-Amino-2-methyl-5-phosphomethylpyrimidine + 2 Formate + 3 H+ + Nicotinamide adenine dinucleotide - reduced  (cytosol)
   Genes: WP_027365542.1

42. Phosphomethylpyrimidine kinase (PMPK), EC 2.7.4.7
   4-Amino-2-methyl-5-phosphomethylpyrimidine + ATP => 2-Methyl-4-amino-5-hydroxymethylpyrimidine diphosphate + ADP  (cytosol)
   Genes: WP_027364895.1

43. Aspartate 1-decarboxylase (ASP1DC), EC 4.1.1.15
   L-Aspartate + H+ => Beta-Alanine + CO2  (cytosol)
   Genes: WP_027365682.1

44. Pantothenate synthase (PANTS), EC 6.3.2.1
   Beta-Alanine + ATP + (R)-Pantoate => AMP + H+ + (R)-Pantothenate + Diphosphate  (cytosol)
   Genes: WP_027365683.1

45. Pantothenate kinase (PNTK), EC 2.7.1.33
   ATP + (R)-Pantothenate => D-4'-Phosphopantothenate + ADP + H+  (cytosol)
   Genes: WP_027365679.1

46. Phosphopantothenate-cysteine ligase (PPNCL2), EC 6.3.2.5
   D-4'-Phosphopantothenate + CTP + L-Cysteine => N-((R)-4-Phosphopantothenoyl)-L-cysteine + CMP + H+ + Diphosphate  (cytosol)
   Genes: WP_027363635.1

47. Phosphopantothenoylcysteine decarboxylase (PPCDC), EC 4.1.1.36
   N-((R)-4-Phosphopantothenoyl)-L-cysteine + H+ => CO2 + Pantetheine 4'-phosphate  (cytosol)
   Genes: WP_027363635.1

48. Pantetheine-phosphate adenylyltransferase (PTPATi), EC 2.7.7.3
   ATP + H+ + Pantetheine 4'-phosphate => Dephospho-CoA + Diphosphate  (cytosol)
   Genes: WP_027363580.1

49. Dephospho-CoA kinase (DPCOAK), EC 2.7.1.24
   ATP + Dephospho-CoA => ADP + Coenzyme A + H+  (cytosol)
   Genes: WP_081411037.1

50. L-aspartate oxidase (ASPO3)
   L-Aspartate + Ubiquinone-8 => H+ + Iminoaspartate + Ubiquinol-8  (cytosol)
   Genes: WP_081411062.1

51. L-aspartate oxidase (ASPO5), EC 1.5.99
   L-Aspartate + Fumarate => H+ + Iminoaspartate + Succinate  (cytosol)
   Genes: WP_081411062.1

52. L-aspartate oxidase (ASPO6), EC 1.4.3.16
   L-Aspartate + O2 => H+ + Hydrogen peroxide + Iminoaspartate  (cytosol)
   Genes: WP_051273121.1 or WP_081411062.1

53. Biotin synthase (BTS3r), EC 2.8.1.6
   Dethiobiotin + 2 Sulfur <=> Biotin + Hydrogen sulfide  (cytosol)
   Genes: WP_034629506.1

54. Cyclic pyranopterin monophosphate synthase (CPMPS), EC 4.1.99.18
   GTP + H2O => Cyclic pyranopterin monophosphate + Diphosphate  (cytosol)
   Genes: (WP_027364225.1 and WP_027365391.1) or (WP_027365390.1 and WP_027365391.1)

55. Molybdopterin synthase (MPTS)
   Cyclic pyranopterin monophosphate + Cu2+ + 2 MoaD Protein with thiocarboxylate => 5 H+ + 2 MoaD Protein with carboxylate + Molybdopterin  (cytosol)
   Genes: WP_027365387.1 and WP_027365392.1

56. Molybdopterin synthase sulfurylase (MPTSS)
   ATP + H+ + MoaD Protein with carboxylate => MoaD Protein with bound AMP + Diphosphate  (cytosol)
   Genes: WP_027363491.1

57. MoaD sulfuration (nadh, assumed) (MOADSUx)
   IscS with bound sulfur + MoaD Protein with bound AMP + Nicotinamide adenine dinucleotide - reduced => AMP + IscS sulfur acceptor protein + MoaD Protein with thiocarboxylate + Nicotinamide adenine dinucleotide  (cytosol)
   Genes: WP_027363487.1 and WP_027365387.1

58. ISC Cysteine desulfuration (ICYSDS)
   L-Cysteine + IscS sulfur acceptor protein => L-Alanine + IscS with bound sulfur  (cytosol)
   Genes: WP_027363487.1 or WP_027364952.1

59. ISC [2Fe-2S] regeneration (I2FE2SR)
   [2Fe-1S] desulfurated iron-sulfur cluster + IscS with bound sulfur + IscU scaffold protein => 4 H+ + IscS sulfur acceptor protein + IscU with bound [2Fe-2S] cluster  (cytosol)
   Genes: (WP_027363486.1 and WP_027363487.1) or (WP_027363486.1 and WP_027364952.1)

60. ISC [2Fe-2S] Transfer (I2FE2ST)
   4 H+ + IscU with bound [2Fe-2S] cluster => [2Fe-2S] iron-sulfur cluster + IscU scaffold protein  (cytosol)
   Genes: WP_027363486.1 and WP_027363487.1

61. Biotin synthase (BTS5)
   [2Fe-2S] iron-sulfur cluster + S-Adenosyl-L-methionine + Dethiobiotin => [2Fe-1S] desulfurated iron-sulfur cluster + Biotin + 5'-Deoxyadenosine + H+ + L-Methionine  (cytosol)
   Genes: WP_027365193.1

62. 5'-deoxyadenosine nuclosidase (5DOAN)
   5'-Deoxyadenosine + H2O => 5'-deoxyribose + Adenine  (cytosol)

63. Molybdopterin adenylyltransferase (MPTAT), EC 2.7.7.75
   ATP + H+ + Molybdopterin => Adenylated molybdopterin + Diphosphate  (cytosol)
   Genes: WP_027365300.1

64. Bis-molybdenum cofactor synthase (BMOCOS)
   Molybdenum cofactor + Adenylated molybdopterin => AMP + Bis-molybdenum cofactor + Cu2+  (cytosol)
   Genes: WP_034630564.1

65. Bis-molybdopterin guanine dinucleotide synthase (single GDP) (BMOGDS1)
   Bis-molybdenum cofactor + GTP + H+ => Bis-molybdopterin mono-guanine dinucleotide + Diphosphate  (cytosol)
   Genes: WP_027365583.1

66. Bis-molybdopterin guanine dinucleotide synthase (BMOGDS2)
   Bis-molybdopterin mono-guanine dinucleotide + GTP + H+ => Bis-molybdopterin guanine dinucleotide + Diphosphate  (cytosol)
   Genes: WP_027365583.1

67. Molybdenum cofactor synthase (MOCOS)
   2 H+ + Molybdate + Adenylated molybdopterin => AMP + Cu2+ + H2O + Molybdenum cofactor  (cytosol)
   Genes: WP_034630564.1

68. 3,4-Dihydroxy-2-butanone-4-phosphate synthase (DB4PS), EC 4.1.99.12
   D-Ribulose 5-phosphate => 3,4-dihydroxy-2-butanone 4-phosphate + Formate + H+  (cytosol)
   Genes: WP_027363611.1

69. Riboflavin synthase (RBFSa), EC 2.5.1.78
   4-(1-D-Ribitylamino)-5-aminouracil + 3,4-dihydroxy-2-butanone 4-phosphate => 6,7-Dimethyl-8-(1-D-ribityl)lumazine + 2 H2O + Phosphate  (cytosol)
   Genes: WP_027363610.1 or (WP_027363610.1 and WP_027363612.1)

70. Riboflavin synthase (RBFSb), EC 2.5.1.9
   2 6,7-Dimethyl-8-(1-D-ribityl)lumazine => 4-(1-D-Ribitylamino)-5-aminouracil + Riboflavin  (cytosol)
   Genes: WP_027363612.1 or (WP_027363610.1 and WP_027363612.1)

71. Riboflavin kinase (RBFK), EC 2.7.1.26
   ATP + Riboflavin => ADP + FMN + H+  (cytosol)
   Genes: WP_027363799.1

72. FMN adenylyltransferase (FMNAT), EC 2.7.7.2
   ATP + FMN + H+ => Flavin adenine dinucleotide oxidized + Diphosphate  (cytosol)
   Genes: WP_027363799.1

73. GDP diphosphokinase (GDPDPK), EC 2.7.6.5
   ATP + GDP => AMP + H+ + Guanosine 3',5'-bis(diphosphate)  (cytosol)
   Genes: WP_027363498.1

74. Guanosine-3',5'-bis(diphosphate) 3'-diphosphatase (PPGPPDP), EC 3.1.7.2
   H2O + Guanosine 3',5'-bis(diphosphate) => GDP + Diphosphate  (cytosol)

75. GTP cyclohydrolase I (GTPCI), EC 3.5.4.16
   GTP + H2O => 2-Amino-4-hydroxy-6-(erythro-1,2,3-trihydroxypropyl)dihydropteridine triphosphate + Formate + H+  (cytosol)
   Genes: WP_027363681.1

76. Dihydroneopterin triphosphate pyrophosphatase (DNTPPA), EC 3.6.1.67
   2-Amino-4-hydroxy-6-(erythro-1,2,3-trihydroxypropyl)dihydropteridine triphosphate + H2O => Dihydroneopterin monophosphate + H+ + Diphosphate  (cytosol)
   Genes: WP_027363943.1 or WP_027364928.1 or WP_081411031.1

77. Dihydroneopterin monophosphate dephosphorylase (DNMPPA), EC 3.6.1.-
   Dihydroneopterin monophosphate + H2O => Dihydroneopterin + Phosphate  (cytosol)
   Genes: WP_027364928.1 or WP_081411031.1

78. Dihydroneopterin aldolase reversible (DHNPA2r), EC 4.1.2.25
   Dihydroneopterin <=> 6-hydroxymethyl dihydropterin + Glycolaldehyde  (cytosol)
   Genes: WP_027364415.1

79. 6-hydroxymethyl-dihydropterin pyrophosphokinase (HPPK2), EC 2.7.6.3
   6-hydroxymethyl dihydropterin + ATP => 6-hydroxymethyl-dihydropterin pyrophosphate + AMP + H+  (cytosol)
   Genes: WP_027364255.1

80. GTP cyclohydrolase II (25drapp) (GTPCII2), EC 3.5.4.25
   GTP + 3 H2O => 2,5-Diamino-6-(ribosylamino)-4-(3H)-pyrimidinone 5'-phosphate + Formate + 2 H+ + Diphosphate  (cytosol)
   Genes: WP_027363611.1

81. Diaminohydroxyphosphoribosylaminopryrimidine deaminase (25drapp) (DHPPDA2), EC 3.5.4.26
   2,5-Diamino-6-(ribosylamino)-4-(3H)-pyrimidinone 5'-phosphate + H+ + H2O => 5-Amino-6-(5'-phosphoribosylamino)uracil + Ammonium  (cytosol)
   Genes: WP_034629247.1

82. 5-amino-6-(5-phosphoribosylamino)uracil reductase (APRAUR), EC 1.1.1.193
   5-Amino-6-(5'-phosphoribosylamino)uracil + H+ + Nicotinamide adenine dinucleotide phosphate - reduced => 5-Amino-6-(5'-phosphoribitylamino)uracil + Nicotinamide adenine dinucleotide phosphate  (cytosol)
   Genes: WP_034629247.1

83. Pyrimidine phosphatase (PMDPHT), EC 3.1.3.-
   5-Amino-6-(5'-phosphoribitylamino)uracil + H2O => 4-(1-D-Ribitylamino)-5-aminouracil + Phosphate  (cytosol)

84. GTP diphosphokinase (GTPDPK), EC 2.7.6.5
   ATP + GTP => AMP + Guanosine 3'-diphosphate 5'-triphosphate + H+  (cytosol)
   Genes: WP_027363498.1

85. Guanosine 3'-diphosphate 5'-triphosphate 3'-diphosphatase (GDPTPDP), EC 3.1.7.2
   Guanosine 3'-diphosphate 5'-triphosphate + H2O => GTP + Diphosphate  (cytosol)

86. Hydroxyethylthiazole kinase (HETZK), EC 2.7.1.50
   4-Methyl-5-(2-hydroxyethyl)-thiazole + ATP => 4-Methyl-5-(2-phosphoethyl)-thiazole + ADP + H+  (cytosol)
   Genes: WP_027365543.1

87. Hydroxymethylpyrimidine kinase (ATP) (HMPK1), EC 2.7.1.49
   4-Amino-5-hydroxymethyl-2-methylpyrimidine + ATP => 4-Amino-2-methyl-5-phosphomethylpyrimidine + ADP + H+  (cytosol)
   Genes: WP_027364895.1

88. Isochorismate synthase (ICHORS), EC 5.4.4.2
   Chorismate <=> Isochorismate  (cytosol)

89. 3-methyl-2-oxobutanoate hydroxymethyltransferase (MOHMT), EC 2.1.2.11
   3-Methyl-2-oxobutanoate + H2O + 5,10-Methylenetetrahydrofolate => 2-Dehydropantoate + 5,6,7,8-Tetrahydrofolate  (cytosol)
   Genes: WP_027365684.1

90. 2-dehydropantoate 2-reductase (DPR), EC 1.1.1.169
   2-Dehydropantoate + H+ + Nicotinamide adenine dinucleotide phosphate - reduced => Nicotinamide adenine dinucleotide phosphate + (R)-Pantoate  (cytosol)
   Genes: WP_027365924.1

91. NAD diphosphatase (NADDP), EC 3.6.1.9
   H2O + Nicotinamide adenine dinucleotide => AMP + 2 H+ + NMN  (cytosol)
   Genes: WP_027363280.1

92. Nicotinamide-nucleotide adenylyltransferase (NMNAT), EC 2.7.7.18
   ATP + H+ + NMN => Nicotinamide adenine dinucleotide + Diphosphate  (cytosol)
   Genes: WP_027366199.1

93. NAD kinase (NADK), EC 2.7.1.23
   ATP + Nicotinamide adenine dinucleotide => ADP + H+ + Nicotinamide adenine dinucleotide phosphate  (cytosol)
   Genes: WP_027363441.1

94. NAD synthase (nh3) (NADS1), EC 6.3.1.5
   ATP + Deamino-NAD+ + Ammonium => AMP + H+ + Nicotinamide adenine dinucleotide + Diphosphate  (cytosol)
   Genes: WP_027363864.1

95. Nicotinamidase (NNAM), EC 3.5.1.19
   H2O + Nicotinamide => Nicotinate + Ammonium  (cytosol)
   Genes: WP_027365610.1

96. O-succinylbenzoate-CoA synthase (SUCBZS), EC 4.2.1.113
   2-Succinyl-6-hydroxy-2,4-cyclohexadiene-1-carboxylate => H2O + O-Succinylbenzoate  (cytosol)

97. O-succinylbenzoate-CoA ligase (SUCBZL), EC 6.2.1.26
   ATP + Coenzyme A + O-Succinylbenzoate => AMP + Diphosphate + O-Succinylbenzoyl-CoA  (cytosol)
   Genes: WP_034629403.1

98. Naphthoate synthase (NPHS), EC 4.1.3.36
   O-Succinylbenzoyl-CoA => Coenzyme A + 1,4-Dihydroxy-2-naphthoate  (cytosol)
   Genes: WP_034629932.1

99. 4-Hydroxy-L-threonine kinase (4HTHRK), EC 2.7.1
   4-Hydroxy-L-threonine + ATP => ADP + H+ + O-Phospho-4-hydroxy-L-threonine  (cytosol)

100. 4-Hydroxy-L-threonine synthase (4HTHRS), EC 4.2.3.1
   H2O + O-Phospho-4-hydroxy-L-threonine => 4-Hydroxy-L-threonine + Phosphate  (cytosol)
   Genes: WP_027364147.1

101. D-alanine transaminase (ALATA_D2)
   D-Alanine + Pyridoxal 5'-phosphate => Pyridoxamine 5'-phosphate + Pyruvate  (cytosol)

102. Pyridoxamine 5'-phosphate oxidase (PYAM5PO), EC 1.4.3.5
   H2O + O2 + Pyridoxamine 5'-phosphate => Hydrogen peroxide + Ammonium + Pyridoxal 5'-phosphate  (cytosol)
   Genes: WP_027364177.1